# Protein translocation > endoplasmic reticulum > co-translational insertion system > accessory component Sec62

Organism: Oryza sativa ssp. japonica
Source: MapMan bin assignment (PLAZA 5.0)

Genes assigned to this bin (1):
- LOC4329219 (uncharacterized LOC4329219)

Identifier: 23.3.1.4
Parent bin: Protein translocation > endoplasmic reticulum > co-translational insertion system
